Organism: Erigeron canadensis
Source: MapMan bin assignment (PLAZA 5.0)

Genes assigned to this bin (3):
- ECA232G4221
- ECA232G4440
- ECA246G5338

MapMan bin: Cell wall organisation > cell wall proteins > hydroxyproline-rich glycoprotein activities > extensin activities > extensin glycosylation > extensin beta-1,2-arabinosyltransferase
Identifier: 21.4.1.3.3.2
Parent bin: Cell wall organisation > cell wall proteins > hydroxyproline-rich glycoprotein activities > extensin activities > extensin glycosylation
